A KEGG organism pathway
Organism: Canis lupus familiaris (dog) (Eukaryotes > Animals > Mammals > Carnivora)
Derived from the reference map by orthology, which does not show that the pathway is active here.

## Reaction sequence 1
Step 1: GTP => Formamidopyrimidine nucleoside triphosphate. GTP + H2O <=> Formamidopyrimidine nucleoside triphosphate (R00428, EC 3.5.4.16). Catalysed by GTP cyclohydrolase IA: GCH1 (609393).
Step 2: Formamidopyrimidine nucleoside triphosphate => 2,5-Diaminopyrimidine nucleoside triphosphate. Formamidopyrimidine nucleoside triphosphate + H2O <=> 2,5-Diaminopyrimidine nucleoside triphosphate + Formate (R05046, EC 3.5.4.16). Catalysed by GTP cyclohydrolase IA: GCH1.
Step 3: 2,5-Diaminopyrimidine nucleoside triphosphate <=> 2,5-Diamino-6-(5'-triphosphoryl-3',4'-trihydroxy-2'-oxopentyl)-amino-4-oxopyrimidine (R05048, EC 3.5.4.16). Catalysed by GTP cyclohydrolase IA: GCH1.
Step 4: 2,5-Diamino-6-(5'-triphosphoryl-3',4'-trihydroxy-2'-oxopentyl)-amino-4-oxopyrimidine => 7,8-Dihydroneopterin 3'-triphosphate. 7,8-Dihydroneopterin 3'-triphosphate + H2O <=> 2,5-Diamino-6-(5'-triphosphoryl-3',4'-trihydroxy-2'-oxopentyl)-amino-4-oxopyrimidine (R04639, EC 3.5.4.16). Catalysed by GTP cyclohydrolase IA: GCH1.
Step 5: 7,8-Dihydroneopterin 3'-triphosphate => 6-Pyruvoyltetrahydropterin. 7,8-Dihydroneopterin 3'-triphosphate <=> 6-Pyruvoyltetrahydropterin + Triphosphate (R04286, EC 4.2.3.12). Catalysed by 6-pyruvoyltetrahydropterin/6-carboxytetrahydropterin synthase: PTS (611326).
Step 6: 6-Pyruvoyltetrahydropterin => Tetrahydrobiopterin. Tetrahydrobiopterin + 2 NADP+ <=> 6-Pyruvoyltetrahydropterin + 2 NADPH + 2 H+ (R08208, EC 1.1.1.153). Catalysed by sepiapterin reductase: SPR (483118).

## Reaction sequence 2
Step 1: GTP => (8S)-3',8-Cyclo-7,8-dihydroguanosine 5'-triphosphate. GTP + S-Adenosyl-L-methionine + Reduced acceptor <=> (8S)-3',8-Cyclo-7,8-dihydroguanosine 5'-triphosphate + 5'-Deoxyadenosine + L-Methionine + Acceptor (R09394, EC 4.1.99.22). Catalysed by GTP 3',8-cyclase / cyclic pyranopterin monophosphate synthase: MOCS1 (481784).
Step 2: (8S)-3',8-Cyclo-7,8-dihydroguanosine 5'-triphosphate => Precursor Z. (8S)-3',8-Cyclo-7,8-dihydroguanosine 5'-triphosphate + H2O <=> Precursor Z + Diphosphate (R11372, EC 4.6.1.17). Catalysed by GTP 3',8-cyclase / cyclic pyranopterin monophosphate synthase: MOCS1.
Step 3: Precursor Z => Molybdopterin. Precursor Z + 2 Thiocarboxy-[sulfur-carrier protein] <=> Molybdopterin + 2 Sulfur-carrier protein (R09395, EC 2.8.1.12). Catalysed by molybdopterin synthase catalytic subunit: MOCS2 (479337).
Step 4: Molybdopterin => Adenylated molybdopterin. ATP + Molybdopterin <=> Diphosphate + Adenylated molybdopterin (R09726, EC 2.7.7.75). Catalysed by gephyrin: GPHN (490739).
Step 5: Adenylated molybdopterin => Molybdoenzyme molybdenum cofactor. Adenylated molybdopterin + Molybdate <=> Molybdoenzyme molybdenum cofactor + AMP + H2O (R09735, EC 2.10.1.1). Catalysed by gephyrin: GPHN.

## Reaction sequence 3 (genes listed for only part of it)
Step 1: GTP => Formamidopyrimidine nucleoside triphosphate. Reaction R00428 (GCH1), as in step 1 of reaction sequence 1.
Step 2: Formamidopyrimidine nucleoside triphosphate => 2,5-Diaminopyrimidine nucleoside triphosphate. Reaction R05046 (GCH1), as in step 2 of reaction sequence 1.
Step 3: 2,5-Diaminopyrimidine nucleoside triphosphate => 2,5-Diamino-6-(5'-triphosphoryl-3',4'-trihydroxy-2'-oxopentyl)-amino-4-oxopyrimidine. Reaction R05048 (GCH1), as in step 3 of reaction sequence 1.
Step 4: 2,5-Diamino-6-(5'-triphosphoryl-3',4'-trihydroxy-2'-oxopentyl)-amino-4-oxopyrimidine => 7,8-Dihydroneopterin 3'-triphosphate. Reaction R04639 (GCH1), as in step 4 of reaction sequence 1.
Step 5: 7,8-Dihydroneopterin 3'-triphosphate => Dihydroneopterin phosphate. Reaction R04638. No gene is listed for this step.
Step 6: Dihydroneopterin phosphate => 7,8-Dihydroneopterin. Reaction R04621. No gene is listed for this step.
  Alternative to steps 5-6: 7,8-Dihydroneopterin 3'-triphosphate => 7,8-Dihydroneopterin. 7,8-Dihydroneopterin 3'-triphosphate + 3 H2O <=> 7,8-Dihydroneopterin + 3 Orthophosphate (R04620, EC 3.1.3.1). Catalysed by alkaline phosphatase: ALPL (403548), ALPI (403736).
Step 7: 7,8-Dihydroneopterin => 6-(Hydroxymethyl)-7,8-dihydropterin. Reaction R03504. No gene is listed for this step.
Step 8: 6-(Hydroxymethyl)-7,8-dihydropterin => 6-Hydroxymethyl-7,8-dihydropterin diphosphate. Reaction R03503. No gene is listed for this step.
Step 9: From the product of step 7: 6-(Hydroxymethyl)-7,8-dihydropterin => Dihydropteroate. Reaction R03066. No gene is listed for this step.
Step 10: From the product of step 8: 6-Hydroxymethyl-7,8-dihydropterin diphosphate => Dihydropteroate. Reaction R03067. No gene is listed for this step.
Step 11: Dihydropteroate => Dihydrofolate. ATP + Dihydropteroate + L-Glutamate <=> ADP + Orthophosphate + Dihydrofolate (R02237, EC 6.3.2.17). Catalysed by folylpolyglutamate synthase: FPGS (100855785).
Step 12: Dihydrofolate <=> Tetrahydrofolate. Tetrahydrofolate + NAD+ <=> Dihydrofolate + NADH + H+ (R00936, EC 1.5.1.3). Catalysed by dihydrofolate reductase: DHFR (479165), 609048. Alternatively: Tetrahydrofolate + NADP+ <=> Dihydrofolate + NADPH + H+ (R00939, EC 1.5.1.3). Catalysed by dihydrofolate reductase: DHFR, 609048.

## Further reactions
  7,8-Dihydroneopterin 3'-triphosphate => 6-Carboxy-5,6,7,8-tetrahydropterin. 7,8-Dihydroneopterin 3'-triphosphate + H2O <=> 6-Carboxy-5,6,7,8-tetrahydropterin + Acetaldehyde + Triphosphate (R09959, EC 4.1.2.50). Catalysed by 6-pyruvoyltetrahydropterin/6-carboxytetrahydropterin synthase: PTS.
  Dihydrofolate <=> Folate. Dihydrofolate + NAD+ <=> Folate + NADH + H+ (R02235, EC 1.5.1.3). Catalysed by dihydrofolate reductase: DHFR, 609048.
  Folate => Tetrahydrofolate. Tetrahydrofolate + 2 NAD+ <=> Folate + 2 NADH + 2 H+ (R00937, EC 1.5.1.3). Catalysed by dihydrofolate reductase: DHFR, 609048.
  Tetrahydrofolate <=> THF-L-glutamate. ATP + Tetrahydrofolate + L-Glutamate <=> ADP + Orthophosphate + THF-L-glutamate (R00942, EC 6.3.2.17). Catalysed by folylpolyglutamate synthase: FPGS.
  Folate => Tetrahydrofolate. Tetrahydrofolate + 2 NADP+ <=> Folate + 2 NADPH + 2 H+ (R00940, EC 1.5.1.3). Catalysed by dihydrofolate reductase: DHFR, 609048.
  Dihydrofolate <=> Folate. Dihydrofolate + NADP+ <=> Folate + NADPH + H+ (R02236, EC 1.5.1.3). Catalysed by dihydrofolate reductase: DHFR, 609048.
  6-Pyruvoyltetrahydropterin => 6-Lactoyl-5,6,7,8-tetrahydropterin. 6-Lactoyl-5,6,7,8-tetrahydropterin + NADP+ <=> 6-Pyruvoyltetrahydropterin + NADPH + H+ (R04285, EC 1.1.1.184, 1.1.1.21). Catalysed by aldehyde reductase: AKR1B1 (607537); carbonyl reductase 1: 100688446, 610164.
  6-Lactoyl-5,6,7,8-tetrahydropterin => Tetrahydrobiopterin. Tetrahydrobiopterin + NADP+ <=> 6-Lactoyl-5,6,7,8-tetrahydropterin + NADPH + H+ (R01813, EC 1.1.1.153). Catalysed by sepiapterin reductase: SPR.
  Tetrahydrobiopterin => 4a-Hydroxytetrahydrobiopterin. L-Phenylalanine + Tetrahydrobiopterin + Oxygen <=> L-Tyrosine + 4a-Hydroxytetrahydrobiopterin (R07211, EC 1.14.16.1). Catalysed by phenylalanine-4-hydroxylase: PAH (475446).
  4a-Hydroxytetrahydrobiopterin => Dihydrobiopterin. 4a-Hydroxytetrahydrobiopterin <=> Dihydrobiopterin + H2O (R04734, EC 4.2.1.96). Catalysed by 4a-hydroxytetrahydrobiopterin dehydratase: PCBD1 (609680), PCBD2 (609970).
  Dihydrobiopterin <=> Tetrahydrobiopterin. Dihydrobiopterin + NADH + H+ <=> Tetrahydrobiopterin + NAD+ (R01793, EC 1.5.1.34). Catalysed by dihydropteridine reductase: QDPR (479082).
  Tetrahydrobiopterin => 4a-Hydroxytetrahydrobiopterin. L-Tyrosine + Tetrahydrobiopterin + Oxygen <=> 3,4-Dihydroxy-L-phenylalanine + 4a-Hydroxytetrahydrobiopterin (R07212, EC 1.14.16.2). Catalysed by tyrosine 3-monooxygenase: TH (403444).
  Tetrahydrobiopterin => 4a-Hydroxytetrahydrobiopterin. L-Tryptophan + Tetrahydrobiopterin + Oxygen <=> 5-Hydroxy-L-tryptophan + 4a-Hydroxytetrahydrobiopterin (R07213, EC 1.14.16.4). Catalysed by tryptophan 5-monooxygenase: TPH2 (481165), TPH1 (611956).
  Dihydrobiopterin <=> Tetrahydrobiopterin. Dihydrobiopterin + NADPH + H+ <=> Tetrahydrobiopterin + NADP+ (R01794, EC 1.5.1.34). Catalysed by dihydropteridine reductase: QDPR.
  7,8-Dihydrobiopterin => Tetrahydrobiopterin. Tetrahydrobiopterin + NADP+ <=> 7,8-Dihydrobiopterin + NADPH + H+ (R11765, EC 1.5.1.3). Catalysed by dihydrofolate reductase: DHFR, 609048.
  Sepiapterin => 7,8-Dihydrobiopterin. 7,8-Dihydrobiopterin + NADP+ <=> Sepiapterin + NADPH + H+ (R02975, EC 1.1.1.153, 1.1.1.184). Catalysed by sepiapterin reductase: SPR; carbonyl reductase 1: 100688446, 610164.
  6-Pyruvoyltetrahydropterin => 6-(1'-Hydroxy-2'-oxopropyl)-tetrahydropterin. 6-(1'-Hydroxy-2'-oxopropyl)-tetrahydropterin + NADP+ <=> 6-Pyruvoyltetrahydropterin + NADPH + H+ (R11763, EC 1.1.1.153, 1.1.1.213). Catalysed by sepiapterin reductase: SPR; aldo-keto reductase family 1 member C3: AKR1C3 (497070).
  6-(1'-Hydroxy-2'-oxopropyl)-tetrahydropterin => Tetrahydrobiopterin. Tetrahydrobiopterin + NADP+ <=> 6-(1'-Hydroxy-2'-oxopropyl)-tetrahydropterin + NADPH + H+ (R11764, EC 1.1.1.21). Catalysed by aldehyde reductase: AKR1B1.
  Molybdoenzyme molybdenum cofactor => Thio-molybdenum cofactor. Molybdoenzyme molybdenum cofactor + L-Cysteine + Reduced acceptor + H+ <=> Thio-molybdenum cofactor + L-Alanine + H2O + Acceptor (R11583, EC 2.8.1.9). Catalysed by molybdenum cofactor sulfurtransferase: MOCOS (490482).
  THF-polyglutamate <=> THF-polyglutamate. ATP + THF-polyglutamate(n) + L-Glutamate <=> ADP + Orthophosphate + THF-polyglutamate(n+1) (R04241, EC 6.3.2.17). Catalysed by folylpolyglutamate synthase: FPGS.
  THF-polyglutamate => Tetrahydrofolate. THF-polyglutamate + (n-1) H2O <=> Tetrahydrofolate + (n-1) L-Glutamate (R04242, EC 3.4.19.9). Catalysed by gamma-glutamyl hydrolase: GGH (100856436).

Name of this pathway: Folate biosynthesis - Canis lupus familiaris (dog)
KEGG pathway cfa00790
Class: Metabolism > Metabolism of cofactors and vitamins

## Modules complete in this genome
  Tetrahydrobiopterin biosynthesis, GTP => BH4 (M00842)
  Molybdenum cofactor biosynthesis, GTP => molybdenum cofactor (M00880)
